AGORA2 Staphylococcus lugdunensis ACS 027 V Sch2: Aminosugar metabolism
Organism: Staphylococcus lugdunensis ACS 027 V Sch2
19 reactions and 34 genes.

1. Hexosaminidase, EC 3.2.1.52
   N,N-diacetylchitobiose + H2O <=> 2 N-acetyl-D-glucosamine  (cytosol)
   Genes: HMPREF9308_RS09680

2. UDPglucosamine 4-epimerase
   UDP-glucosamine <=> UDP-galactosamine  (cytosol)
   Genes: AL499_RS08315 [WP_002478508.1] or HMPREF9308_RS05075 or HMPREF9308_RS05575 or AL499_RS05655 [WP_002479454.1] or WP_002478501.1

3. Hexokinase (D-Glucosamine:ATP), EC 2.7.1.1, 2.7.1.8
   ATP + D-Glucosamine => ADP + D-Glucosamine 6-phosphate + H+  (cytosol)
   Genes: HMPREF9308_RS08510

4. Glucosamine-6-Phosphate Deaminase, EC 3.5.99.6
   D-Glucosamine 6-phosphate + H2O => D-Fructose 6-phosphate + Ammonium  (cytosol)
   Genes: HMPREF9308_RS08550 or nagB [WP_002460700.1]

5. Glutamine-Fructose-6-Phosphate Transaminase, EC 2.6.1.16
   D-Fructose 6-phosphate + L-glutamine => D-Glucosamine 6-phosphate + L-glutamate  (cytosol)
   Genes: 883164.3.1553.peg

6. Phosphoacetylglucosamine Mutase, EC 5.4.2.3
   N-acetyl-D-glucosamine 6-phosphate(2-) <=> N-Acetyl-D-glucosamine 1-phosphate  (cytosol)
   Genes: HMPREF9308_RS08010 or deoB [WP_002461270.1]

7. UDP-N-Acetylglucosamine Diphosphorylase, EC 2.7.7.23
   N-Acetyl-D-glucosamine 1-phosphate + H+ + UTP => Diphosphate + UDP-N-acetyl-alpha-D-glucosamine(2-)  (cytosol)
   Genes: 883164.3.2405_5_4.peg

8. UDP-N-acetylglucosamine 2-epimerase, EC 5.1.3.14
   UDP-N-acetyl-alpha-D-glucosamine(2-) <=> UDP-N-acetyl-D-mannosamine  (cytosol)
   Genes: HMPREF9308_RS05040 or WP_002478510.1 or HMPREF9308_RS05085 or WP_002460630.1

9. beta-1,4-N-acetylmannosaminyltransferase, EC 2.4.1.187
   UDP-N-acetyl-D-mannosamine + Undecaprenyl diphospho N-acetyl-glucosamine <=> N-Acetyl-beta-D-mannosaminyl-1,4-N-acetyl-D- glucosaminyldiphosphoundecaprenol + H+ + UDP  (cytosol)
   Genes: WP_002479404.1 or HMPREF9308_RS11440

10. UDP-N-acetyl-D-mannosamine oxidoreductase, EC 1.1.1.336
   H2O + 2 NAD+ + UDP-N-acetyl-D-mannosamine => 3 H+ + 2 NADH + UDP-N-acetyl-D-mannosaminouronate  (cytosol)
   Genes: HMPREF9308_RS05080 or WP_002478509.1

11. UDP-N-acetyl-D-glucosamine 2-epimerase (Hydrolysis), EC 3.2.1.183, 5.1.3.14, 5.1.3.7
   H2O + UDP-N-acetyl-alpha-D-glucosamine(2-) <=> N-acetyl-D-mannosamine + H+ + UDP  (cytosol)
   Genes: HMPREF9308_RS05040 or WP_002478510.1 or HMPREF9308_RS05085 or WP_002460630.1

12. N-acetylneuraminate synthase, EC 2.5.1.56, 4.1.3.19
   N-acetyl-D-mannosamine + H2O + Phosphoenolpyruvate => N-acetylneuraminate + phosphate  (cytosol)
   Genes: metK [WP_002458790.1]

13. N-Acetylneuraminate lyase, EC 4.1.3.3
   N-acetylneuraminate => N-acetyl-D-mannosamine + Pyruvate  (cytosol)
   Genes: (AL499_RS08005 [WP_002460695.1] or HMPREF9308_RS08530) or (HMPREF9308_RS08530 or AL499_RS08005 [WP_002460695.1])

14. N-Acetyl-D-Mannosamine Kinase, EC 2.7.1.60
   N-acetyl-D-mannosamine + ATP => N-acetyl-D-mannosamine 6-phosphate(2-) + ADP + H+  (cytosol)
   Genes: WP_002460696.1 or HMPREF9308_RS08535

15. N-Acetylneuraminate 9-Phosphate Pyruvate-Lyase (Pyruvate-Phosphorylating), EC 2.5.1.57
   N-acetyl-D-mannosamine 6-phosphate(2-) + H2O + Phosphoenolpyruvate => N-Acetylneuraminate 9-phosphate + phosphate  (cytosol)
   Genes: metK [WP_002458790.1]

16. N-acetylmannosamine 6-phosphate epimerase, EC 5.1.3.9
   N-acetyl-D-mannosamine 6-phosphate(2-) <=> N-acetyl-D-glucosamine 6-phosphate(2-)  (cytosol)
   Genes: HMPREF9308_RS08545 or WP_002479012.1

17. N-Acetylglucosamine-6-Phosphate Deacetylase, EC 3.5.1.25
   N-acetyl-D-glucosamine 6-phosphate(2-) + H2O => Acetate + D-Glucosamine 6-phosphate  (cytosol)
   Genes: WP_002479013.1 or HMPREF9308_RS08560

18. UDP-N-Acetylglucosamine 4-Epimerase, EC 5.1.3.7
   UDP-N-acetyl-alpha-D-glucosamine(2-) <=> UDP-N-acetyl-D-galactosamine(2-)  (cytosol)
   Genes: WP_002478501.1 or AL499_RS05655 [WP_002479454.1] or HMPREF9308_RS05075 or HMPREF9308_RS05575 or AL499_RS08315 [WP_002478508.1]

19. UDP-N-acetylglucosamine 1-carboxyvinyltransferase (EC 2.5.1.7)
   Phosphoenolpyruvate + UDP-N-acetyl-alpha-D-glucosamine(2-) <=> phosphate + UDP-N-acetyl-3-O-(1-carboxyvinyl)-D-glucosamine  (cytosol)
   Genes: AL499_RS10980 [WP_002461253.1] or HMPREF9308_RS08190 or murA [WP_002461223.1] or HMPREF9308_RS08075

Genes: HMPREF9308_RS08010, deoB, metK, AL499_RS08005, HMPREF9308_RS08530, WP_002479013.1, HMPREF9308_RS08560, HMPREF9308_RS09680, HMPREF9308_RS08545, WP_002479012.1, WP_002460696.1, HMPREF9308_RS08535, AL499_RS08315, HMPREF9308_RS05075, HMPREF9308_RS05575, AL499_RS05655, WP_002478501.1, HMPREF9308_RS08550, nagB, 883164.3.1553.peg, HMPREF9308_RS08510, WP_002479404.1, HMPREF9308_RS11440, HMPREF9308_RS05080, WP_002478509.1, HMPREF9308_RS05040, WP_002478510.1, HMPREF9308_RS05085, WP_002460630.1, AL499_RS10980, HMPREF9308_RS08190, murA, HMPREF9308_RS08075, 883164.3.2405_5_4.peg